Pathway: Styrene degradation - Kribbella qitaiheensis
KEGG pathway kqi00643
Organism: Kribbella qitaiheensis (Prokaryotes > Bacteria > Actinomycetota > Kribbella)
Derived from the reference map by orthology, which does not show that the pathway is active here.
Class: Metabolism > Xenobiotics biodegradation and metabolism

## Reactions
- Homogentisate => 4-Maleylacetoacetate. Homogentisate + Oxygen <=> 4-Maleylacetoacetate (R02519, EC 1.13.11.5). Catalysed by homogentisate 1,2-dioxygenase: F1D05_28760.
- 4-Fumarylacetoacetate => Fumarate + Acetoacetate. Acetoacetate + Fumarate <=> 4-Fumarylacetoacetate + H2O (R01364, EC 3.7.1.2). Catalysed by fumarylacetoacetase: fahA (F1D05_28750).
- Acrylamide => Acrylic acid. Acrylic acid + Ammonia <=> Acrylamide + H2O (R05551, EC 3.5.1.4). Catalysed by amidase: F1D05_08095, F1D05_30965, F1D05_31950, F1D05_34230.
- 2-Phenylacetamide => Phenylacetic acid. 2-Phenylacetamide + H2O <=> Phenylacetic acid + Ammonia (R02540, EC 3.5.1.4). Catalysed by amidase: F1D05_08095, F1D05_30965, F1D05_31950, F1D05_34230.
